Phytohormone action > brassinosteroid > biosynthesis > 3-epi-6-deoxocathasterone 23-monooxygenase
Dioscorea dumetorum, MapMan bin assignment (PLAZA 5.0)

Identifier: 11.3.1.4
Parent bin: Phytohormone action > brassinosteroid > biosynthesis

Genes assigned to this bin (1):
- DDU521G0303
